adenine and adenosine salvage II

Organism: Miscanthus sinensis
Source: MsinensisCyc enzyme list, placed on PMN pathways by enzyme name (computationally predicted pathway/genome database)

Reactions in order:
1. H2O + adenosine => D-ribofuranose + adenine (EC 3.2.2.7; ADENOSINE-NUCLEOSIDASE-RXN)
   enzyme: adenosine nucleosidase, encoded by Misin16G136300, Misin16G136400, Misin16G136500, Misin17G137000, Misin17G137300, Misin09G047100
2. adenine + 5-phospho-α-D-ribose 1-diphosphate => AMP + diphosphate (EC 2.4.2.7; ADENPRIBOSYLTRAN-RXN)
   enzyme: adenine phosphoribosyltransferase, encoded by Misin07G403700, Misin08G199200, Misin15G158700, Misin12G140600, Misin14G140000, Misin11G133600

Genes (12): Misin16G136300, Misin16G136400, Misin16G136500, Misin17G137000, Misin17G137300, Misin09G047100, Misin07G403700, Misin08G199200, Misin15G158700, Misin12G140600, Misin14G140000, Misin11G133600

Identifier: PWY-6605
Synonyms: adenosine nucleosides salvage II
Pathway class: Adenine and Adenosine Salvage
Linked pathways: adenosine -> adenosine nucleotides degradation II
Evidence in the reference record: experimental

Summary (from the reference record of this pathway):
Adenosine nucleotides can be synthesized de novo. In that route AMP (AMP) is synthesized via inosine-5'-phosphate (IMP) and adenylo-succinate, which is converted to AMP by the action of adenylosuccinate lyase (see adenosine nucleotides de novo biosynthesis). Note that the free base adenine or the ribonucleoside adenosine are not produced via the de novo pathway. Many organisms can also recycle adenosine nucleotides by a combination of degradation and salvage pathways. The degradation pathways are responsible for the conversion of the nucleotides to the nucleoside (adenosine) and free base form (adenine), and further degradation to compounds that can be catabolized to basic building blocks (for example, see adenosine nucleotides degradation II). The pathway described here is found in both prokaryotic and eukaryotic organisms. In it the purine nucleoside is first hydrolyzed to ribose and an adenine base by nucleoside hydrolases. The bases are then converted to the mononucleotide form AMP by adenine-guanine phosphoribosyltransferase, which utilizes 5-phospho-α-D-ribose 1-diphosphate. The pathway has been described in both prokaryotes [PMID 4328693, 11027694] and green plants [PMID 861230, 12010467]. Other routes from adenosine to AMP are described in adenine and adenosine salvage I and adenine and adenosine salvage VI.
